Clusters of the STRING functional association network
Organism: Cryptococcus deneoformans JEC21

Alpha/beta hydrolase fold-3: Q5K7G1_CRYNJ, Q5K8K3_CRYNJ, Q5KBU4_CRYNJ, Q5KEI7_CRYNJ, Q5KNW0_CRYNJ
Mixed, incl. Haemolysin-III related, and Tetrahydrobiopterin (BH4) synthesis, recycling, salvage and regulation: CNF02360, Q5KC82_CRYNJ, Q5KCA8_CRYNJ, Q5KE49_CRYNJ, Q5KEL9_CRYNJ, Q5KFN3_CRYNJ, Q5KLK7_CRYNJ
Mixed, incl. Oryzines biosynthesis cluster protein J/Cupin-domain-containing oxidoreductase virC-like, and CENP-V/GFA domain: CNC03895, ACKA_CRYNJ, Q5KGA7_CRYNJ, Q5KLC8_CRYNJ, Q5KLC9_CRYNJ, Q5KP80_CRYNJ
Mixed, incl. LAS seventeen-binding protein 5, and Carbon-nitrogen ligase activity, with glutamine as amido-N-donor: CNC00843, Q5KB24_CRYNJ, Q5KDL0_CRYNJ, Q5KFE9_CRYNJ, Q5KG51_CRYNJ, Q5KGZ1_CRYNJ, Q5KPZ3_CRYNJ
Mixed, incl. Nicotinate and nicotinamide metabolism, and Cytidine deaminase-like: CNE00275, CNG03985, Q5K760_CRYNJ, Q5K7R0_CRYNJ, Q5K8B2_CRYNJ, Q5K8M9_CRYNJ, Q5K8P0_CRYNJ, Q5K968_CRYNJ, Q5K9B2_CRYNJ, Q5K9U5_CRYNJ, Q5KA61_CRYNJ, Q5KB08_CRYNJ, Q5KBJ2_CRYNJ, Q5KBJ5_CRYNJ, Q5KBV8_CRYNJ, Q5KCH9_CRYNJ, Q5KCW2_CRYNJ, Q5KDE0_CRYNJ, Q5KDH4_CRYNJ, Q5KDJ4_CRYNJ, Q5KE08_CRYNJ, Q5KE34_CRYNJ, Q5KEW3_CRYNJ, Q5KFU2_CRYNJ, Q5KFW8_CRYNJ, Q5KG76_CRYNJ, Q5KGP2_CRYNJ, Q5KGW5_CRYNJ, Q5KGX1_CRYNJ, Q5KH45_CRYNJ, Q5KHA9_CRYNJ, Q5KHM3_CRYNJ, Q5KI17_CRYNJ, Q5KI37_CRYNJ, Q5KJ38_CRYNJ, Q5KJY3_CRYNJ, Q5KK48_CRYNJ, Q5KK78_CRYNJ, Q5KKR6_CRYNJ, Q5KLA9_CRYNJ, Q5KMR8_CRYNJ, 1A1D_CRYNJ, Q5KN44_CRYNJ, Q5KNM8_CRYNJ, Q5KPC9_CRYNJ, Q5KPY3_CRYNJ
Mixed, incl. Nicotinate and nicotinamide metabolism, and Cytidine and deoxycytidylate deaminase domain: Q5K760_CRYNJ, Q5K7R0_CRYNJ, Q5K8B2_CRYNJ, Q5K8P0_CRYNJ, Q5K968_CRYNJ, Q5K9B2_CRYNJ, Q5K9U5_CRYNJ, Q5KA61_CRYNJ, Q5KB08_CRYNJ, Q5KBJ2_CRYNJ, Q5KBJ5_CRYNJ, Q5KBV8_CRYNJ, Q5KCW2_CRYNJ, Q5KDE0_CRYNJ, Q5KDH4_CRYNJ, Q5KDJ4_CRYNJ, Q5KE08_CRYNJ, Q5KE34_CRYNJ, Q5KEW3_CRYNJ, Q5KFU2_CRYNJ, Q5KFW8_CRYNJ, Q5KG76_CRYNJ, Q5KGW5_CRYNJ, Q5KGX1_CRYNJ, Q5KH45_CRYNJ, Q5KHM3_CRYNJ, Q5KI17_CRYNJ, Q5KI37_CRYNJ, Q5KJY3_CRYNJ, Q5KK48_CRYNJ, Q5KK78_CRYNJ, Q5KMR8_CRYNJ, 1A1D_CRYNJ, Q5KN44_CRYNJ, Q5KNM8_CRYNJ, Q5KPC9_CRYNJ, Q5KPY3_CRYNJ
Mixed, incl. Cytidine and deoxycytidylate deaminase domain, and UMP salvage: Q5K760_CRYNJ, Q5K7R0_CRYNJ, Q5K8B2_CRYNJ, Q5K968_CRYNJ, Q5KB08_CRYNJ, Q5KCW2_CRYNJ, Q5KDJ4_CRYNJ, Q5KE08_CRYNJ, Q5KFU2_CRYNJ, Q5KG76_CRYNJ, Q5KGW5_CRYNJ, Q5KGX1_CRYNJ, Q5KHM3_CRYNJ, Q5KI17_CRYNJ, Q5KI37_CRYNJ, Q5KJY3_CRYNJ, Q5KK48_CRYNJ, Q5KMR8_CRYNJ, 1A1D_CRYNJ, Q5KNM8_CRYNJ, Q5KPY3_CRYNJ
Pyrimidine-containing compound salvage, and Cytidine deaminase-like: Q5K7R0_CRYNJ, Q5K8B2_CRYNJ, Q5K968_CRYNJ, Q5KCW2_CRYNJ, Q5KDJ4_CRYNJ, Q5KE08_CRYNJ, Q5KFU2_CRYNJ, Q5KGW5_CRYNJ, Q5KGX1_CRYNJ, Q5KJY3_CRYNJ, Q5KK48_CRYNJ, Q5KMR8_CRYNJ, Q5KNM8_CRYNJ, Q5KPY3_CRYNJ
Pyrimidine-containing compound salvage: Q5KCW2_CRYNJ, Q5KE08_CRYNJ, Q5KGW5_CRYNJ, Q5KGX1_CRYNJ, Q5KJY3_CRYNJ, Q5KNM8_CRYNJ
Adenosine to inosine editing, and Cytidine and deoxycytidylate deaminase zinc-binding region: Q5K8B2_CRYNJ, Q5K968_CRYNJ, Q5KDJ4_CRYNJ, Q5KFU2_CRYNJ, Q5KK48_CRYNJ
Purine catabolism, and Nucleoside catabolic process: Q5K760_CRYNJ, Q5KG76_CRYNJ, Q5KI17_CRYNJ, Q5KI37_CRYNJ, 1A1D_CRYNJ
Nicotinate and nicotinamide metabolism: Q5K8P0_CRYNJ, Q5K9B2_CRYNJ, Q5K9U5_CRYNJ, Q5KA61_CRYNJ, Q5KBJ2_CRYNJ, Q5KBJ5_CRYNJ, Q5KBV8_CRYNJ, Q5KDE0_CRYNJ, Q5KDH4_CRYNJ, Q5KE34_CRYNJ, Q5KEW3_CRYNJ, Q5KFW8_CRYNJ, Q5KH45_CRYNJ, Q5KK78_CRYNJ, Q5KN44_CRYNJ, Q5KPC9_CRYNJ
Nicotinate and nicotinamide metabolism: Q5K9B2_CRYNJ, Q5KBJ2_CRYNJ, Q5KBJ5_CRYNJ, Q5KDE0_CRYNJ, Q5KDH4_CRYNJ, Q5KE34_CRYNJ, Q5KEW3_CRYNJ, Q5KFW8_CRYNJ, Q5KH45_CRYNJ, Q5KPC9_CRYNJ
NAD kinase, and NAD synthase: Q5K9B2_CRYNJ, Q5KBJ2_CRYNJ, Q5KBJ5_CRYNJ, Q5KDE0_CRYNJ, Q5KFW8_CRYNJ
Nucleotide-excision repair complex: Q5KCP8_CRYNJ, Q5KE85_CRYNJ, Q5KFN9_CRYNJ, Q5KI18_CRYNJ, Q5KN72_CRYNJ, Q5KPE3_CRYNJ
RTA-like protein, and Frag1/DRAM/Sfk1: CNE00275, CNG03985, Q5K8M9_CRYNJ, Q5KGP2_CRYNJ, Q5KHA9_CRYNJ
Respiratory electron transport, and NmrA-like family: CND05645, CNN01345, Q5K728_CRYNJ, Q5K7J0_CRYNJ, Q5K7N6_CRYNJ, Q5K7R9_CRYNJ, Q5K7S8_CRYNJ, Q5K8G6_CRYNJ, Q5K8J0_CRYNJ, Q5K8Q1_CRYNJ, Q5K8U4_CRYNJ, Q5K8W3_CRYNJ, Q5K946_CRYNJ, Q5K9Z2_CRYNJ, Q5KAU1_CRYNJ, Q5KBG8_CRYNJ, Q5KBR2_CRYNJ, Q5KBS4_CRYNJ, Q5KCH4_CRYNJ, Q5KCZ2_CRYNJ, Q5KCZ3_CRYNJ, Q5KEA9_CRYNJ, Q5KED7_CRYNJ, Q5KEH2_CRYNJ, Q5KF03_CRYNJ, Q5KF04_CRYNJ, Q5KF23_CRYNJ, Q5KFL5_CRYNJ, Q5KFT4_CRYNJ, Q5KG73_CRYNJ, Q5KGD9_CRYNJ, Q5KGP7_CRYNJ, Q5KGU5_CRYNJ, Q5KI28_CRYNJ, Q5KI30_CRYNJ, Q5KI64_CRYNJ, Q5KJ08_CRYNJ, Q5KJ44_CRYNJ, Q5KJB8_CRYNJ, Q5KJD1_CRYNJ, Q5KJT0_CRYNJ, Q5KJW3_CRYNJ, Q5KK26_CRYNJ, Q5KKI3_CRYNJ, Q5KLN8_CRYNJ, Q5KLZ6_CRYNJ, Q5KML2_CRYNJ, Q5KN61_CRYNJ, Q5KNA6_CRYNJ, Q5KNC7_CRYNJ, Q5KNR5_CRYNJ, Q5KPE2_CRYNJ, Q5KPK9_CRYNJ
Respiratory electron transport: CND05645, CNN01345, Q5K728_CRYNJ, Q5K7J0_CRYNJ, Q5K7N6_CRYNJ, Q5K7R9_CRYNJ, Q5K7S8_CRYNJ, Q5K8G6_CRYNJ, Q5K8J0_CRYNJ, Q5K8Q1_CRYNJ, Q5K8U4_CRYNJ, Q5K8W3_CRYNJ, Q5K946_CRYNJ, Q5KAU1_CRYNJ, Q5KBG8_CRYNJ, Q5KBR2_CRYNJ, Q5KBS4_CRYNJ, Q5KCH4_CRYNJ, Q5KCZ2_CRYNJ, Q5KCZ3_CRYNJ, Q5KEA9_CRYNJ, Q5KED7_CRYNJ, Q5KEH2_CRYNJ, Q5KF04_CRYNJ, Q5KF23_CRYNJ, Q5KFL5_CRYNJ, Q5KFT4_CRYNJ, Q5KG73_CRYNJ, Q5KGD9_CRYNJ, Q5KGP7_CRYNJ, Q5KGU5_CRYNJ, Q5KI28_CRYNJ, Q5KI30_CRYNJ, Q5KI64_CRYNJ, Q5KJ08_CRYNJ, Q5KJB8_CRYNJ, Q5KJD1_CRYNJ, Q5KJT0_CRYNJ, Q5KJW3_CRYNJ, Q5KK26_CRYNJ, Q5KKI3_CRYNJ, Q5KLZ6_CRYNJ, Q5KML2_CRYNJ, Q5KN61_CRYNJ, Q5KNC7_CRYNJ, Q5KNR5_CRYNJ, Q5KPE2_CRYNJ, Q5KPK9_CRYNJ
Complex I biogenesis: Q5K7J0_CRYNJ, Q5K7N6_CRYNJ, Q5K7S8_CRYNJ, Q5K8G6_CRYNJ, Q5K8W3_CRYNJ, Q5KBG8_CRYNJ, Q5KBR2_CRYNJ, Q5KBS4_CRYNJ, Q5KCH4_CRYNJ, Q5KCZ2_CRYNJ, Q5KEA9_CRYNJ, Q5KEH2_CRYNJ, Q5KF23_CRYNJ, Q5KGD9_CRYNJ, Q5KGP7_CRYNJ, Q5KI30_CRYNJ, Q5KI64_CRYNJ, Q5KJ08_CRYNJ, Q5KJB8_CRYNJ, Q5KJD1_CRYNJ, Q5KK26_CRYNJ, Q5KML2_CRYNJ, Q5KN61_CRYNJ, Q5KNR5_CRYNJ, Q5KPE2_CRYNJ, Q5KPK9_CRYNJ
Complex I biogenesis: Q5K7J0_CRYNJ, Q5K7N6_CRYNJ, Q5K7S8_CRYNJ, Q5K8G6_CRYNJ, Q5K8W3_CRYNJ, Q5KBG8_CRYNJ, Q5KBR2_CRYNJ, Q5KBS4_CRYNJ, Q5KCH4_CRYNJ, Q5KCZ2_CRYNJ, Q5KEH2_CRYNJ, Q5KF23_CRYNJ, Q5KGD9_CRYNJ, Q5KGP7_CRYNJ, Q5KI64_CRYNJ, Q5KJ08_CRYNJ, Q5KJB8_CRYNJ, Q5KK26_CRYNJ, Q5KML2_CRYNJ, Q5KNR5_CRYNJ, Q5KPE2_CRYNJ
Complex I biogenesis: Q5K7J0_CRYNJ, Q5K7N6_CRYNJ, Q5K7S8_CRYNJ, Q5K8W3_CRYNJ, Q5KBG8_CRYNJ, Q5KBR2_CRYNJ, Q5KCH4_CRYNJ, Q5KCZ2_CRYNJ, Q5KF23_CRYNJ, Q5KGD9_CRYNJ, Q5KJ08_CRYNJ, Q5KJB8_CRYNJ, Q5KK26_CRYNJ, Q5KML2_CRYNJ, Q5KNR5_CRYNJ, Q5KPE2_CRYNJ
Complex I biogenesis: Q5K7J0_CRYNJ, Q5K7N6_CRYNJ, Q5K7S8_CRYNJ, Q5K8W3_CRYNJ, Q5KBR2_CRYNJ, Q5KF23_CRYNJ, Q5KGD9_CRYNJ, Q5KJB8_CRYNJ, Q5KK26_CRYNJ, Q5KML2_CRYNJ, Q5KNR5_CRYNJ
NADH dehydrogenase (quinone) activity, and CHCH domain: Q5K7N6_CRYNJ, Q5K8W3_CRYNJ, Q5KF23_CRYNJ, Q5KGD9_CRYNJ, Q5KJB8_CRYNJ, Q5KML2_CRYNJ
NADH dehydrogenase complex: Q5K7J0_CRYNJ, Q5K7S8_CRYNJ, Q5KBR2_CRYNJ, Q5KK26_CRYNJ, Q5KNR5_CRYNJ
Cytochrome complex, and Mitochondrial processing peptidase complex: CNN01345, Q5K728_CRYNJ, Q5K8J0_CRYNJ, Q5K8Q1_CRYNJ, Q5K8U4_CRYNJ, Q5K946_CRYNJ, Q5KCZ3_CRYNJ, Q5KED7_CRYNJ, Q5KF04_CRYNJ, Q5KFL5_CRYNJ, Q5KFT4_CRYNJ, Q5KG73_CRYNJ, Q5KGU5_CRYNJ, Q5KI28_CRYNJ, Q5KJT0_CRYNJ, Q5KJW3_CRYNJ, Q5KKI3_CRYNJ, Q5KLZ6_CRYNJ, Q5KNC7_CRYNJ
Cytochrome complex: Q5K728_CRYNJ, Q5K8Q1_CRYNJ, Q5K946_CRYNJ, Q5KCZ3_CRYNJ, Q5KED7_CRYNJ, Q5KF04_CRYNJ, Q5KFL5_CRYNJ, Q5KFT4_CRYNJ, Q5KGU5_CRYNJ, Q5KI28_CRYNJ, Q5KJT0_CRYNJ, Q5KKI3_CRYNJ, Q5KLZ6_CRYNJ
Mitochondrial respiratory chain complex IV, and Ubiquinol-cytochrome-c reductase activity: Q5K728_CRYNJ, Q5K8Q1_CRYNJ, Q5K946_CRYNJ, Q5KFL5_CRYNJ, Q5KGU5_CRYNJ, Q5KJT0_CRYNJ, Q5KKI3_CRYNJ, Q5KLZ6_CRYNJ
Crossover junction endodeoxyribonuclease activity, and Asparagine-tRNA ligase: SLX1, Q5K7I9_CRYNJ, Q5K9S0_CRYNJ, Q5KH38_CRYNJ, Q5KLT6_CRYNJ
Ubiquinol-cytochrome-c reductase activity: Q5KCZ3_CRYNJ, Q5KED7_CRYNJ, Q5KF04_CRYNJ, Q5KFT4_CRYNJ, Q5KI28_CRYNJ
NADH dehydrogenase complex, and Glutaminase activity: Q5KCU2_CRYNJ, Q5KD82_CRYNJ, Q5KIZ0_CRYNJ, Q5KNC8_CRYNJ, Q5KNV4_CRYNJ
NADH dehydrogenase complex assembly: CNG02173, Q5K7Y3_CRYNJ, Q5K8Y5_CRYNJ, Q5KBW8_CRYNJ, Q5KGX3_CRYNJ, Q5KL73_CRYNJ, Q5KN76_CRYNJ
Proton-transporting ATP synthase complex: Q5KFB9_CRYNJ, Q5KFU0_CRYNJ, Q5KHA1_CRYNJ, Q5KIE2_CRYNJ, Q5KIZ7_CRYNJ, Q5KJ79_CRYNJ, Q5KJQ3_CRYNJ, Q5KJV2_CRYNJ, Q5KK91_CRYNJ, Q5KL26_CRYNJ, Q5KLP2_CRYNJ, Q5KMV9_CRYNJ
Proton-transporting ATP synthase complex: Q5KFU0_CRYNJ, Q5KIE2_CRYNJ, Q5KJ79_CRYNJ, Q5KK91_CRYNJ, Q5KLP2_CRYNJ
Mixed, incl. Mitochondrial phosphate carrier protein Pic2/Mir1-like, and Organic anion transporters: Q5K756_CRYNJ, Q5K7W1_CRYNJ, Q5K7W7_CRYNJ, Q5KAK0_CRYNJ, Q5KCW6_CRYNJ, Q5KE65_CRYNJ, Q5KIC4_CRYNJ, Q5KJV1_CRYNJ, Q5KLH4_CRYNJ, Q5KM34_CRYNJ
Mitochondrial phosphate carrier protein Pic2/Mir1-like, and ATP:ADP antiporter activity: Q5K756_CRYNJ, Q5K7W1_CRYNJ, Q5KCW6_CRYNJ, Q5KLH4_CRYNJ, Q5KM34_CRYNJ
Protein localization to mitochondrion, and Respiratory chain complex IV assembly: CNA02905, CNH03433, CNK00595, MIA40, COX23, COX19, TIM50, MDM10, MDM12, MDM34, MMM1, PAM17, TIM22, TIM54, TIM8, TIM9, TIM10, TIM13, Q5K7Z7_CRYNJ, Q5K8H0_CRYNJ, Q5K8R7_CRYNJ, Q5K8W5_CRYNJ, Q5K9E5_CRYNJ, Q5KA77_CRYNJ, Q5KBG5_CRYNJ, Q5KC58_CRYNJ, Q5KC66_CRYNJ, Q5KCT7_CRYNJ, Q5KCY7_CRYNJ, Q5KDB1_CRYNJ, Q5KE37_CRYNJ, Q5KE76_CRYNJ, Q5KEK7_CRYNJ, Q5KEW4_CRYNJ, Q5KEX5_CRYNJ, Q5KGP8_CRYNJ, Q5KH52_CRYNJ, Q5KHW4_CRYNJ, Q5KIC9_CRYNJ, Q5KJ78_CRYNJ, Q5KJG6_CRYNJ, Q5KJR5_CRYNJ, Q5KK85_CRYNJ, Q5KKT3_CRYNJ, Q5KL41_CRYNJ, Q5KLF3_CRYNJ, Q5KLL5_CRYNJ, Q5KLS9_CRYNJ, Q5KMR7_CRYNJ, Q5KPM7_CRYNJ
Protein targeting to mitochondrion: CNA02905, CNK00595, TIM50, MDM10, MDM12, MDM34, MMM1, PAM17, TIM22, TIM54, TIM8, TIM9, TIM10, TIM13, Q5K8H0_CRYNJ, Q5K8W5_CRYNJ, Q5K9E5_CRYNJ, Q5KA77_CRYNJ, Q5KBG5_CRYNJ, Q5KC66_CRYNJ, Q5KDB1_CRYNJ, Q5KE76_CRYNJ, Q5KEW4_CRYNJ, Q5KEX5_CRYNJ, Q5KHW4_CRYNJ, Q5KKT3_CRYNJ, Q5KL41_CRYNJ, Q5KLS9_CRYNJ, Q5KPM7_CRYNJ
TIM23 mitochondrial import inner membrane translocase complex, and Tim10-like: TIM50, PAM17, TIM22, TIM54, TIM8, TIM9, TIM10, TIM13, Q5K8H0_CRYNJ, Q5K8W5_CRYNJ, Q5K9E5_CRYNJ, Q5KBG5_CRYNJ, Q5KDB1_CRYNJ, Q5KEX5_CRYNJ, Q5KHW4_CRYNJ, Q5KL41_CRYNJ, Q5KPM7_CRYNJ
TIM23 mitochondrial import inner membrane translocase complex: TIM50, PAM17, Q5K8H0_CRYNJ, Q5K8W5_CRYNJ, Q5K9E5_CRYNJ, Q5KBG5_CRYNJ, Q5KDB1_CRYNJ, Q5KEX5_CRYNJ, Q5KHW4_CRYNJ, Q5KL41_CRYNJ, Q5KPM7_CRYNJ
TIM23 mitochondrial import inner membrane translocase complex: TIM50, Q5KBG5_CRYNJ, Q5KDB1_CRYNJ, Q5KHW4_CRYNJ, Q5KL41_CRYNJ, Q5KPM7_CRYNJ
